Naphthalene degradation - Bradyrhizobium roseum
KEGG pathway bros00626
Organism: Bradyrhizobium roseum (Prokaryotes > Bacteria > Alphaproteobacteria > Bradyrhizobium)
The steps and any description are KEGG's general ones. This genome's genes are matched to them by orthology.
Only part of this genome's gene assignments is listed here.
Class: Metabolism > Xenobiotics biodegradation and metabolism

[Reactions]
- 1-Hydroxymethylnaphthalene => 1-Naphthaldehyde. 1-Hydroxymethylnaphthalene + NAD+ <=> 1-Naphthaldehyde + NADH + H+ (R06917, EC 1.1.1.1). Catalysed by alcohol dehydrogenase: QUH67_26685; S-(hydroxymethyl)glutathione dehydrogenase / alcohol dehydrogenase: QUH67_13120, QUH67_14475, QUH67_31975; alcohol dehydrogenase, propanol-preferring: QUH67_17890, QUH67_20080, QUH67_26685.
- (2-Naphthyl)methanol => 2-Naphthaldehyde. (2-Naphthyl)methanol + NAD+ <=> 2-Naphthaldehyde + NADH + H+ (R06927, EC 1.1.1.1). Catalysed by alcohol dehydrogenase: QUH67_26685; S-(hydroxymethyl)glutathione dehydrogenase / alcohol dehydrogenase: QUH67_13120, QUH67_14475, QUH67_31975; alcohol dehydrogenase, propanol-preferring: QUH67_17890, QUH67_20080, QUH67_26685.
